Organism: Utricularia gibba
Source: MapMan bin assignment (PLAZA 5.0)

ATPase components (11):
unitig_0.g1126 unitig_0.g2148 unitig_22.g5170 unitig_61.g26255 unitig_699.g19655 unitig_699.g19840 unitig_747.g21279 unitig_747.g21441 unitig_8.g4048 unitig_899.g14763 unitig_9.g29491

Non-ATPase components (11):
unitig_699.g19706, unitig_85.g27245, unitig_0.g2212, unitig_0.g35, unitig_60.g25681, unitig_747.g21330, unitig_736.g22631, unitig_747.g21696, unitig_747.g21361, unitig_899.g14980, unitig_748.g7783

MapMan bin: Protein homeostasis > ubiquitin-proteasome system > 26S proteasome > 19S regulatory particle
Identifier: 19.2.5.2
Parent bin: Protein homeostasis > ubiquitin-proteasome system > 26S proteasome
Child terms with annotated genes: Protein homeostasis > ubiquitin-proteasome system > 26S proteasome > 19S regulatory particle > ATPase components (11); Protein homeostasis > ubiquitin-proteasome system > 26S proteasome > 19S regulatory particle > non-ATPase components (11)
